Organism: Carica papaya
Source: MapMan bin assignment (PLAZA 5.0)

Genes assigned to this bin (2):
- Cpa.g.sc193.12
- Cpa.g.sc423.4

MapMan bin: Coenzyme metabolism > chlorophyll metabolism > chlorophyll biosynthesis > de novo phytyl-diphosphate biosynthesis > geranylgeranyl reductase (CHLP)
Identifier: 7.13.1.8.1
Parent bin: Coenzyme metabolism > chlorophyll metabolism > chlorophyll biosynthesis > de novo phytyl-diphosphate biosynthesis
